Peptidyl-diphthamide biosynthesis in Coprinellus micaceus

Class: Protein modification. Proteins placed by automatic annotation (unreviewed entries).

Member: 2-(3-amino-3-carboxypropyl)histidine synthase (EC 2.5.1.108). Genes: FA13DRAFT_1728226 (A0A4Y7TMJ8)
  L-histidyl-[translation elongation factor 2] + S-adenosyl-L-methionine = 2-[(3S)-amino-3-carboxypropyl]-L-histidyl-[translation elongation factor 2] + S-methyl-5'-thioadenosine + H(+) [RHEA:36783]
Member: diphthine methyl ester synthase (EC 2.1.1.314). Genes: FA13DRAFT_1809366 (A0A4Y7TWQ1)
  2-[(3S)-amino-3-carboxypropyl]-L-histidyl-[translation elongation factor 2] + 4 S-adenosyl-L-methionine = diphthine methyl ester-[translation elongation factor 2] + 4 S-adenosyl-L-homocysteine + 3 H(+) [RHEA:42652]
Member. Genes: FA13DRAFT_1638062 (A0A4Y7SSZ8)
  [3Fe-4S](1+)-[protein] + Fe(2+)-[Dph3] = [3Fe-4S](0)-[protein] + Fe(3+)-[Dph3] [RHEA:71235]
  2 [3Fe-4S](0)-[protein] + 2 Fe(2+)-[Dph3] + NADH = 2 [4Fe-4S](1+)-[protein] + 2 [Dph3] + NAD(+) + H(+) [RHEA:71239]
Other members. Genes: FA13DRAFT_1756727 (A0A4Y7SSV6), FA13DRAFT_1618839 (A0A4Y7U041)
